Organism: Solanum tuberosum
Source: MapMan bin assignment (Mercator4 v7, UniTato)

Genes assigned to this bin (1):
- Soltu.DM.11G007600

MapMan bin: Protein biosynthesis > organellar translation machinery > mitochondrial ribosome biogenesis > large ribosomal subunit proteome > component *(mL101)
Identifier: 17.6.1.2.37
Parent bin: Protein biosynthesis > organellar translation machinery > mitochondrial ribosome biogenesis > large ribosomal subunit proteome
